IMP biosynthesis via de novo pathway in Saccharothrix syringae

Class: Purine metabolism. Proteins placed by automatic annotation (unreviewed entries).

Sub-pathway: IMP from 5-formamido-1-(5-phospho-D-ribosyl)imidazole-4-carboxamide
Step 1 of 1: IMP cyclohydrolase (EC 3.5.4.10); phosphoribosylaminoimidazolecarboxamide formyltransferase (EC 2.1.2.3). Genes: purH (EKG83_43410, A0A5Q0HBP3)
  IMP + H2O = 5-formamido-1-(5-phospho-D-ribosyl)imidazole-4-carboxamide [RHEA:18445]
  (6R)-10-formyltetrahydrofolate + 5-amino-1-(5-phospho-beta-D-ribosyl)imidazole-4-carboxamide = 5-formamido-1-(5-phospho-D-ribosyl)imidazole-4-carboxamide + (6S)-5,6,7,8-tetrahydrofolate [RHEA:22192]

Sub-pathway: N(1)-(5-phospho-D-ribosyl)glycinamide from 5-phospho-alpha-D-ribose 1-diphosphate
Step 1 of 2: amidophosphoribosyltransferase (EC 2.4.2.14). Genes: purF (EKG83_45315, A0A5Q0HCN7)
  5-phospho-beta-D-ribosylamine + L-glutamate + diphosphate = 5-phospho-alpha-D-ribose 1-diphosphate + L-glutamine + H2O [RHEA:14905]
Step 2 of 2: phosphoribosylamine--glycine ligase (EC 6.3.4.13). Genes: purD (EKG83_45560, A0A5Q0HC39)
  5-phospho-beta-D-ribosylamine + glycine + ATP = N(1)-(5-phospho-beta-D-ribosyl)glycinamide + ADP + phosphate + H(+) [RHEA:17453]

Sub-pathway: N(2)-formyl-N(1)-(5-phospho-D-ribosyl)glycinamide from N(1)-(5-phospho-D-ribosyl)glycinamide (10-formyl THF route)
Step 1 of 1: phosphoribosylglycinamide formyltransferase 1 (EC 2.1.2.2). Genes: purN (EKG83_43415, A0A5Q0HGI2)
  N(1)-(5-phospho-beta-D-ribosyl)glycinamide + (6R)-10-formyltetrahydrofolate = N(2)-formyl-N(1)-(5-phospho-beta-D-ribosyl)glycinamide + (6S)-5,6,7,8-tetrahydrofolate + H(+) [RHEA:15053]

Sub-pathway: 5-amino-1-(5-phospho-D-ribosyl)imidazole from N(2)-formyl-N(1)-(5-phospho-D-ribosyl)glycinamide
Step 1 of 2: phosphoribosylformylglycinamidine synthase (EC 6.3.5.3). Genes: purL (EKG83_45410, A0A5Q0HC09), purS (EKG83_45420, A0A5Q0HCX0)
  N(2)-formyl-N(1)-(5-phospho-beta-D-ribosyl)glycinamide + L-glutamine + ATP + H2O = 2-formamido-N(1)-(5-O-phospho-beta-D-ribosyl)acetamidine + L-glutamate + ADP + phosphate + H(+) [RHEA:17129]
Step 1 of 2: phosphoribosylformylglycinamidine synthase (EC 6.3.5.3); glutaminase (EC 3.5.1.2). Genes: purQ (EKG83_45415, A0A5Q0HDL3)
  N(2)-formyl-N(1)-(5-phospho-beta-D-ribosyl)glycinamide + L-glutamine + ATP + H2O = 2-formamido-N(1)-(5-O-phospho-beta-D-ribosyl)acetamidine + L-glutamate + ADP + phosphate + H(+) [RHEA:17129]
  L-glutamine + H2O = L-glutamate + NH4(+) [RHEA:15889]
Step 2 of 2: phosphoribosylformylglycinamidine cyclo-ligase (EC 6.3.3.1). Genes: purM (EKG83_45310, A0A5Q0HCL4)
  2-formamido-N(1)-(5-O-phospho-beta-D-ribosyl)acetamidine + ATP = 5-amino-1-(5-phospho-beta-D-ribosyl)imidazole + ADP + phosphate + H(+) [RHEA:23032]

Sub-pathway: 5-amino-1-(5-phospho-D-ribosyl)imidazole-4-carboxylate from 5-amino-1-(5-phospho-D-ribosyl)imidazole (N5-CAIR route)
Step 1 of 2: 5-(carboxyamino)imidazole ribonucleotide synthase (EC 6.3.4.18). Genes: purK (EKG83_42565, A0A5Q0HAG2)
  5-amino-1-(5-phospho-beta-D-ribosyl)imidazole + hydrogencarbonate + ATP = 5-carboxyamino-1-(5-phospho-D-ribosyl)imidazole + ADP + phosphate + 2 H(+) [RHEA:19317]
Step 2 of 2: 5-(carboxyamino)imidazole ribonucleotide mutase (EC 5.4.99.18). Genes: purE (EKG83_42560, A0A5Q0HFQ0)
  5-carboxyamino-1-(5-phospho-D-ribosyl)imidazole + H(+) = 5-amino-1-(5-phospho-D-ribosyl)imidazole-4-carboxylate [RHEA:13193]

Sub-pathway: 5-amino-1-(5-phospho-D-ribosyl)imidazole-4-carboxamide from 5-amino-1-(5-phospho-D-ribosyl)imidazole-4-carboxylate
Step 1 of 2: phosphoribosylaminoimidazolesuccinocarboxamide synthase (EC 6.3.2.6). Genes: EKG83_26080 (A0A5Q0H2V4), purC (EKG83_45445, A0A5Q0HBT2)
  5-amino-1-(5-phospho-D-ribosyl)imidazole-4-carboxylate + L-aspartate + ATP = (2S)-2-[5-amino-1-(5-phospho-beta-D-ribosyl)imidazole-4-carboxamido]succinate + ADP + phosphate + 2 H(+) [RHEA:22628]
Step 2 of 2: adenylosuccinate lyase (EC 4.3.2.2). Genes: EKG83_45485 (A0A5Q0HBW7)
  N(6)-(1,2-dicarboxyethyl)-AMP = fumarate + AMP [RHEA:16853]
  (2S)-2-[5-amino-1-(5-phospho-beta-D-ribosyl)imidazole-4-carboxamido]succinate = 5-amino-1-(5-phospho-beta-D-ribosyl)imidazole-4-carboxamide + fumarate [RHEA:23920]

Sub-pathway: formate from 10-formyl-5,6,7,8-tetrahydrofolate
Step 1 of 1: formyltetrahydrofolate deformylase (EC 3.5.1.10). Genes: purU (EKG83_44810, A0A5Q0HCS9)
  (6R)-10-formyltetrahydrofolate + H2O = (6S)-5,6,7,8-tetrahydrofolate + formate + H(+) [RHEA:19833]
